L-phenylalanine biosynthesis in Photorhabdus temperata J3

Class: Amino-acid biosynthesis. Proteins placed by automatic annotation (unreviewed entries).

Sub-pathway: phenylpyruvate from prephenate
Step 1 of 1: prephenate dehydratase (EC 4.2.1.51); chorismate mutase (EC 5.4.99.5). Genes: pheA (O185_20620, U7QVQ9)
  prephenate + H(+) = 3-phenylpyruvate + CO2 + H2O [RHEA:21648]
  chorismate = prephenate [RHEA:13897]

Not placed at a step:
Other members. Genes: O185_12130 (U7R2H7)
